Organism: Paractinoplanes atraurantiacus. Proteins placed by automatic annotation (unreviewed entries).

Member: 6-carboxytetrahydropterin synthase (EC 4.1.2.50). Genes: SAMN05421748_116166 (A0A285J5Q1)
  7,8-dihydroneopterin 3'-triphosphate + H2O = 6-carboxy-5,6,7,8-tetrahydropterin + triphosphate + acetaldehyde + 2 H(+) [RHEA:27966]

Pathway: 7-cyano-7-deazaguanine biosynthesis (purine metabolism) in Paractinoplanes atraurantiacus.
